Organism: Rhizobacter gummiphilus. Proteins placed by automatic annotation (unreviewed entries).

Sub-pathway: XMP from IMP
Step 1 of 1: IMP dehydrogenase (EC 1.1.1.205). Genes: guaB (A4W93_15155, A0A1W6LA70)
  IMP + NAD(+) + H2O = XMP + NADH + H(+) [RHEA:11708]

Pathway: XMP biosynthesis via de novo pathway (purine metabolism) in Rhizobacter gummiphilus.
